Oxidative phosphorylation in Eutolmus rufibarbis

Class: Energy metabolism. Proteins placed by automatic annotation (unreviewed entries).

Member: cytochrome-c oxidase (EC 7.1.1.9). Genes: COI (A0A2I4PY34)
  4 Fe(II)-[cytochrome c] + O2 + 8 H(+)(in) = 4 Fe(III)-[cytochrome c] + 2 H2O + 4 H(+)(out) [RHEA:11436]
